Organism: Brassica oleracea
Source: PlantRegMap
Method: promoter motif matches that lie in conserved elements or pass the FunTFBS conservation filter

Targets with a functional binding site (FunTFBS) (32):
LOC106296012, LOC106296975, LOC106298123, LOC106299149, LOC106299312, LOC106299955, LOC106303029, LOC106303919, LOC106304679, LOC106307542, LOC106311192, LOC106311434, LOC106313946, LOC106315015, LOC106316267, LOC106316805, LOC106319046, LOC106319974, LOC106320369, LOC106320410, LOC106323810, LOC106324806, LOC106325534, LOC106331185, LOC106331334,
LOC106332121, LOC106333428, LOC106334834, LOC106335304, LOC106337144, LOC106340606, LOC106341082

Targets with a motif in a conserved element (232):
LOC106341243, LOC106326019, LOC106312776, LOC106317080, LOC106299122, LOC106311090, LOC106333693, LOC106338482, LOC106320545, LOC106305224, LOC106293217, LOC106293600, LOC106318934, LOC106316075, LOC106304280, LOC106312769, LOC106317342, LOC106344025, LOC106328253, LOC106309156, LOC106312659, LOC106340583, LOC106305306, LOC106324656, LOC106293928,
LOC106305044, LOC106332210, LOC106322832, LOC106309859, atp9, LOC106316462, LOC106308441, LOC106299830, LOC106317587, LOC106312443, LOC106304538, LOC106303302, LOC106344592, LOC106325825, LOC106308366, LOC106325844, LOC106326766, LOC106295869, LOC106324485, LOC106317777, LOC106315603, LOC106335455, LOC106327221, LOC106333829, LOC106327957,
LOC106326329, LOC106325309, LOC106337392, LOC106313307, LOC106316690, LOC106300625, LOC106340292, LOC106339933, LOC106321136, LOC106310735, LOC106305244, LOC106293459, LOC106308777, LOC106331110, LOC106300615, LOC106311382, LOC106304616, LOC106323694, LOC106315009, LOC106294977, LOC106327844, LOC106313771, LOC106336938, LOC106299161, LOC106341020,
LOC106292707, LOC106311982, LOC106309824, LOC106307262, LOC106307953, LOC106342710, LOC106308384, LOC106293590, TRNAR-UCU, LOC106312164, LOC106313017, LOC106344372, LOC106339084, TRNAA-CGC, LOC106307921, LOC106311635, LOC106313957, LOC106301254, LOC106298151, LOC106298873, LOC106338571, LOC106297237, LOC106311314, TRNAK-CUU, LOC106331712,
LOC106341040, LOC106312580, LOC106309452, LOC106303813, LOC106332181, LOC106333202, LOC106307501, LOC106320982, LOC106303305, LOC106317445, LOC106333061, LOC106332823, LOC106324607, LOC106300356, LOC106297726, LOC106300724, LOC106317356, LOC106327080, LOC106303301, LOC106310576, LOC106311089, LOC106343410, LOC106324486, LOC106336153, LOC106334567,
LOC106319879, LOC106304858, LOC106320447, LOC106306480, LOC106314109, LOC106340338, LOC106294821, LOC106318823, LOC106292243, LOC106341322, LOC106332282, LOC106326424, LOC106335886, LOC106325586, LOC106336131, LOC106309401, LOC106336495, LOC106341910, LOC106343605, LOC106330198, LOC106293015, LOC106344062, LOC106317839, LOC106317552, LOC106300670,
LOC106334877, LOC106340516, LOC106333351, LOC106312026, LOC106329221, LOC106325514, LOC106303721, LOC106292674, LOC106298804, LOC106312460, TRNAT-CGU, LOC106313344, LOC106333557, LOC106299119, LOC106293994, LOC106309526, LOC106310658, LOC106299943, LOC106301778, LOC106332696, LOC106336659, LOC106292684, LOC106317940, nad3, LOC106294963,
LOC106326335, LOC106322924, LOC106311212, LOC106340647, LOC106297114, LOC106337735, LOC106306112, LOC106325041, TRNAC-GCA, LOC106302537, LOC106308282, LOC106307546, LOC106341168, LOC106327081, LOC106316709, LOC106298984, LOC106339073, LOC106311631, LOC106304015, LOC106304199, LOC106310897, LOC106305040, LOC106337263, LOC106329516, LOC106332849,
LOC106298304, LOC106331349, LOC106334131, orf123, LOC106315086, LOC106305599, LOC106307232, LOC106341622, LOC106336759, LOC106312110, LOC106324721, LOC106293808, LOC106316242, LOC106296690, LOC106293948, LOC106316628, LOC106318267, LOC106330249, LOC106315711, LOC106318364, LOC106326965, LOC106317189, LOC106342402, LOC106292988, LOC106336723,
LOC106313833, LOC106327163, LOC106327760, LOC106340636, LOC106344041, LOC106320347, LOC106306607

Regulon: LOC106315603 targets
Product: NAC domain-containing protein 83
